Organism: Oryza alta
Source: MapMan bin assignment (PLAZA 5.0)

Genes assigned to this bin (2):
- GWHGAZTO014456
- GWHGAZTO066360

MapMan bin: Secondary metabolism > terpenoids > carotenoid biosynthesis > carotenes > zeta-carotene isomerase (Z-ISO)
Identifier: 9.1.6.1.3
Parent bin: Secondary metabolism > terpenoids > carotenoid biosynthesis > carotenes
